Pathway: Glycerophospholipid metabolism - Falsirhodobacter algicola
KEGG pathway fap00564
Organism: Falsirhodobacter algicola (Prokaryotes > Bacteria > Alphaproteobacteria > Falsirhodobacter)
Derived from the reference map by orthology, which does not show that the pathway is active here.
Only part of this genome's gene assignments is listed here.
Class: Metabolism > Lipid metabolism

[Phosphatidylcholine (PC) biosynthesis, PE => PC (module M00091, complete in this genome)]
Step 1: Phosphatidylethanolamine => Phosphatidyl-N-methylethanolamine. S-Adenosyl-L-methionine + Phosphatidylethanolamine <=> S-Adenosyl-L-homocysteine + Phosphatidyl-N-methylethanolamine (R02056, EC 2.1.1.17). Catalysed by phosphatidylethanolamine/phosphatidyl-N-methylethanolamine N-methyltransferase: GR316_07780.
Step 2: Phosphatidyl-N-methylethanolamine => Phosphatidyl-N-dimethylethanolamine. S-Adenosyl-L-methionine + Phosphatidyl-N-methylethanolamine <=> S-Adenosyl-L-homocysteine + Phosphatidyl-N-dimethylethanolamine (R03424, EC 2.1.1.71). Catalysed by phosphatidylethanolamine/phosphatidyl-N-methylethanolamine N-methyltransferase: GR316_07780.
Step 3: Phosphatidyl-N-dimethylethanolamine => Phosphatidylcholine. S-Adenosyl-L-methionine + Phosphatidyl-N-dimethylethanolamine <=> S-Adenosyl-L-homocysteine + Phosphatidylcholine (R01320, EC 2.1.1.71). Catalysed by phosphatidylethanolamine/phosphatidyl-N-methylethanolamine N-methyltransferase: GR316_07780.

[Phosphatidylethanolamine (PE) biosynthesis, PA => PS => PE (module M00093, complete in this genome)]
Step 1: Phosphatidate => CDP-diacylglycerol. CTP + Phosphatidate <=> Diphosphate + CDP-diacylglycerol (R01799, EC 2.7.7.41). Catalysed by phosphatidate cytidylyltransferase: GR316_03690.
Step 2: CDP-diacylglycerol => Phosphatidylserine. CDP-diacylglycerol + L-Serine <=> CMP + Phosphatidylserine (R01800, EC 2.7.8.8). Catalysed by CDP-diacylglycerol---serine O-phosphatidyltransferase: pssA (GR316_07785).
Step 3: Phosphatidylserine => Phosphatidylethanolamine. Phosphatidylserine <=> Phosphatidylethanolamine + CO2 (R02055, EC 4.1.1.65). Catalysed by phosphatidylserine decarboxylase: GR316_07790.

[Further reactions]
* sn-Glycero-3-phosphocholine => sn-Glycerol 3-phosphate + Choline. sn-Glycero-3-phosphocholine + H2O <=> Choline + sn-Glycerol 3-phosphate (R01030, EC 3.1.4.46). Catalysed by glycerophosphoryl diester phosphodiesterase: GR316_08695.
* sn-Glycerol 3-phosphate <=> Glycerone phosphate. sn-Glycerol 3-phosphate + NAD+ <=> Glycerone phosphate + NADH + H+ (R00842, EC 1.1.1.94). Catalysed by glycerol-3-phosphate dehydrogenase (NAD(P)+): GR316_11810.
* 1-Acyl-sn-glycerol 3-phosphate => Phosphatidate. Phosphatidate + CoA <=> 1-Acyl-sn-glycerol 3-phosphate + Acyl-CoA (R02241, EC 2.3.1.51). Catalysed by 1-acyl-sn-glycerol-3-phosphate acyltransferase: GR316_06295.
* sn-Glycerol 3-phosphate <=> Glycerone phosphate. sn-Glycerol 3-phosphate + NADP+ <=> Glycerone phosphate + NADPH + H+ (R00844, EC 1.1.1.94). Catalysed by glycerol-3-phosphate dehydrogenase (NAD(P)+): GR316_11810.
* sn-Glycerol 3-phosphate <=> Glycerone phosphate. sn-Glycerol 3-phosphate + FAD <=> Glycerone phosphate + FADH2 (R00848, EC 1.1.5.3). Catalysed by glycerol-3-phosphate dehydrogenase: GR316_00105.
* sn-Glycerol 3-phosphate => 1-Acyl-sn-glycerol 3-phosphate. sn-Glycerol 3-phosphate + Acyl-CoA <=> 1-Acyl-sn-glycerol 3-phosphate + CoA (R00851, EC 2.3.1.15). Catalysed by glycerol-3-phosphate O-acyltransferase: GR316_00415.
* sn-Glycerol 3-phosphate => 1-Acyl-sn-glycerol 3-phosphate. Acyl phosphate + sn-Glycerol 3-phosphate <=> 1-Acyl-sn-glycerol 3-phosphate + Orthophosphate (R12241, EC 2.3.1.275). Catalysed by acyl phosphate:glycerol-3-phosphate acyltransferase: plsY (GR316_10395).
* Ethanolamine <=> Acetaldehyde. Ethanolamine <=> Acetaldehyde + Ammonia (R00749, EC 4.3.1.7). Catalysed by ethanolamine ammonia-lyase large subunit: GR316_05105; ethanolamine ammonia-lyase small subunit: eutC (GR316_05110).
* sn-Glycero-3-phosphoethanolamine => Ethanolamine + sn-Glycerol 3-phosphate. sn-Glycero-3-phosphoethanolamine + H2O <=> Ethanolamine + sn-Glycerol 3-phosphate (R01470, EC 3.1.4.46). Catalysed by glycerophosphoryl diester phosphodiesterase: GR316_08695.
* CDP-diacylglycerol => Phosphatidylglycerophosphate. CDP-diacylglycerol + sn-Glycerol 3-phosphate <=> CMP + Phosphatidylglycerophosphate (R01801, EC 2.7.8.5). Catalysed by CDP-diacylglycerol---glycerol-3-phosphate 3-phosphatidyltransferase: pgsA (GR316_08385).
* Phosphatidylglycerophosphate => Phosphatidylglycerol. Phosphatidylglycerophosphate + H2O <=> Phosphatidylglycerol + Orthophosphate (R02029, EC 3.1.3.27). Catalysed by phosphatidylglycerophosphatase A: GR316_02530.
* CDP-diacylglycerol => Phosphatidylcholine. CDP-diacylglycerol + Choline <=> CMP + Phosphatidylcholine (R05794, EC 2.7.8.24). Catalysed by phosphatidylcholine synthase: GR316_10665.

[Other genes on the map]
* GR316_01055: alpha/beta fold hydrolase [K01048; EC 3.1.1.5]

[Modules complete in this genome]
* Phosphatidylcholine (PC) biosynthesis, PE => PC (M00091)
* Phosphatidylethanolamine (PE) biosynthesis, PA => PS => PE (M00093)
